MapMan bin: Protein translocation > nucleus > nucleocytoplasmic transport > nuclear pore complex (NPC) > cytoplasmic filaments > nucleoporin (CG1)
Species: Davidia involucrata
Database: MapMan bin assignment (PLAZA 5.0)
Identifier: 23.5.1.1.7.2
Parent bin: Protein translocation > nucleus > nucleocytoplasmic transport > nuclear pore complex (NPC) > cytoplasmic filaments

Genes assigned to this bin (1):
- Dinv26498
